Pathway: Nitrotoluene degradation - Salisediminibacterium beveridgei
KEGG pathway bbev00633
Organism: Salisediminibacterium beveridgei (Prokaryotes > Bacteria > Bacilli > Salisediminibacterium)
The steps and any description are KEGG's general ones. This genome's genes are matched to them by orthology.
Class: Metabolism > Xenobiotics biodegradation and metabolism

[Reactions]
* 2,4-Diamino-6-nitrotoluene <=> 2,4-Diamino-6-hydroxylaminotoluene (R08034, EC 1.12.99.6, 1.2.7.1, 1.2.7.4). Catalysed by pyruvate ferredoxin oxidoreductase alpha subunit: porA (BBEV_1685); pyruvate ferredoxin oxidoreductase gamma subunit: porC (BBEV_1684); anaerobic carbon-monoxide dehydrogenase catalytic subunit: cooS1 (BBEV_2326); hydrogenase large subunit: hupB (BBEV_2337); hydrogenase small subunit: hoxK (BBEV_2338).

[Compounds on the reference map, across all species]
4-Cresol; (S)-Methylmalonate semialdehyde; 2,4-Dinitrotoluene; 2,4-Diaminotoluene; Trinitrotoluene; 4-Hydroxylamino-2,6-dinitrotoluene; 2-Hydroxylamino-4,6-dinitrotoluene; 4-Amino-2,6-dinitrotoluene; 2-Amino-4,6-dinitrotoluene; 2,4-Diamino-6-nitrotoluene; 2,6-Diamino-4-nitrotoluene; 2-Amino-4-nitrotoluene; 2,4-Diamino-6-hydroxylaminotoluene; 2,4,6-Triaminotoluene; 2,4,6-Trihydroxytoluene; 2,4-Dihydroxylamino-6-nitrotoluene; 4-Amino-2-hydroxylamino-6-nitrotoluene; 4,4',6,6'-Tetranitro-2,2'-azoxytoluene; 2,4',6,6'-Tetranitro-2',4-azoxytoluene; 2,2',6,6'-Tetranitro-4,4'-azoxytoluene; 2-Amino-5-hydroxyl-4-hydroxylamino-6-nitrotoluene; 4-Acetamido-2-amino-6-nitrotoluene; 4-Methyl-5-nitrocatechol; 2-Hydroxy-5-methylquinone; 2,4,5-Trihydroxytoluene; cis,cis-2,4-Dihydroxy-5-methyl-6-oxo-2,4-hexadienoate; 4-Amino-2-nitrotoluene

[Related pathways]
* Valine, leucine and isoleucine degradation
